Pathway: Cyanoamino acid metabolism - Ignatzschineria larvae
KEGG pathway ilv00460
Organism: Ignatzschineria larvae (Prokaryotes > Bacteria > other Gammaproteobacteria > Ignatzschineria)
Genes are placed on KEGG's reference pathway by orthology. The organism may not use every step.
Only part of this genome's gene assignments is listed here.
Class: Metabolism > Metabolism of other amino acids

## Reactions
  Glycine <=> L-Serine. 5,10-Methylenetetrahydrofolate + Glycine + H2O <=> Tetrahydrofolate + L-Serine (R00945, EC 2.1.2.1). Catalysed by glycine hydroxymethyltransferase: glyA (WMO13_02935).
